Lysine metabolism in Ruegeria halocynthiae MOLA R1 13b
Subsystem of EMBL GEMs Ruegeria halocynthiae MOLA R1 13b, a genome-scale metabolic model of Ruegeria halocynthiae MOLA R1 13b. It holds 17 reactions and 14 genes.
The model file names no subsystems; reactions are grouped by the subsystem or pathway that their identifiers have in BiGG, VMH, KEGG or MetaCyc, so a group may be only a fragment of its pathway.

- L-Lysine + O2 -> CO2 + H+ + H2O + 5-Aminopentanamide in the cytosol. Lysine oxygenase (EC 1.13.12.2), no gene assigned.
- H2O + 5-Aminopentanamide -> 5-Aminopentanoate + Ammonia in the cytosol. APENTAMAH (EC 3.5.1.30), encoded by WP_081894678.1.
- 2-Oxoglutarate + 5-Aminopentanoate <-> L-Glutamate + 5-Oxopentanoate in the cytosol. 5-aminopentanoate:2-oxoglutarate aminotransferase (EC 2.6.1.48), encoded by WP_037314272.1.
- L-Glutamate + 2 Oxoadipate <-> 2-Oxoglutarate + L 2 Aminoadipate in the cytosol. 2 aminoadipate transaminase (EC 2.6.1.39), no gene assigned.
- 2-Oxoglutarate + D-Lysine <-> D-Glutamate + 6-Amino-2-oxohexanoate in the cytosol. D Lysine2 oxoglutarate aminotransferase, encoded by WP_037312953.1.
- 6-Amino-2-oxohexanoate <-> H2O + Delta1-Piperideine-2-carboxylate in the cytosol. PPD2CSPp spontaneous cyclization reaction, no gene assigned.
- H+ + Nicotinamide adenine dinucleotide phosphate - reduced + Delta1-Piperideine-2-carboxylate -> Nicotinamide adenine dinucleotide phosphate + L-Pipecolate in the cytosol. L PipecolateNADP 2 oxidoreductase (EC 1.5.1.21), encoded by WP_037312697.1.
- O2 + L-Pipecolate -> H+ + Hydrogen peroxide + 2,3,4,5-Tetrahydropyridine-2-carboxylate in the cytosol. L Pipecolateoxygen 1 6 oxidoreductase (EC 1.5.3.7), encoded by WP_037308979.1.
- H+ + H2O + 2,3,4,5-Tetrahydropyridine-2-carboxylate <-> L 2 Aminoadipate 6 semialdehyde in the cytosol. AAPSAS (EC 1.2.1.31, 1.4.1.18), no gene assigned.
- H2O + Nicotinamide adenine dinucleotide + L 2 Aminoadipate 6 semialdehyde -> 2 H+ + Nicotinamide adenine dinucleotide - reduced + L 2 Aminoadipate in the cytosol. L-aminoadipate-semialdehyde dehydrogenase (NADH) (EC 1.2.1.31), encoded by WP_037312964.1.
- Pyruvate + D-Lysine <-> D-Alanine + 6-Amino-2-oxohexanoate in the cytosol. D Lysinepyruvate aminotransferase, encoded by WP_037312953.1.
- H2O + Nicotinamide adenine dinucleotide + 5-Oxopentanoate -> 2 H+ + Nicotinamide adenine dinucleotide - reduced + Glutarate in the cytosol. Glutarate-semialdehyde:NAD+ oxidoreductase (EC 1.2.1.20), encoded by WP_037307782.1 or WP_037310244.1 or WP_037314165.1 or WP_037314275.1.
- ATP + Coenzyme A + Glutarate -> ADP + Phosphate + Glutaryl-CoA in the cytosol. Glutaryl-CoA synthetase (EC 6.2.1.6), encoded by WP_037316727.1.
- Flavin adenine dinucleotide oxidized + H+ + Glutaryl-CoA -> Crotonoyl-CoA + CO2 + Flavin adenine dinucleotide reduced in the cytosol. Glutaryl-CoA dehydrogenase (citosol) (EC 1.3.99.7), encoded by WP_037313424.1.
- L-Lysine <-> D-Lysine in the cytosol. Lysine racemase (EC 5.1.1.9), no gene assigned.
- H+ + 2 Oxoadipate + Lipoamide -> CO2 + S-Glutaryldihydrolipoamide in the cytosol. 2 Oxoadipatelipoamde 2 oxidoreductase decarboxylating and acceptor succinylating (EC 1.2.4.2), encoded by WP_037316719.1.
- Coenzyme A + S-Glutaryldihydrolipoamide -> Dihydrolipoamide + Glutaryl-CoA in the cytosol. Glutaryl CoAdihydrolipoamide S succinyltransferase (EC 2.3.1.61), encoded by WP_037316721.1.

Genes: WP_037312697.1, WP_037312964.1, WP_081894678.1, WP_037314272.1, WP_037312953.1, WP_037316727.1, WP_037316721.1, WP_037313424.1, WP_037308979.1, WP_037316719.1, WP_037307782.1, WP_037310244.1, WP_037314165.1, WP_037314275.1